MapMan bin: nucleotide metabolism > synthesis > pyrimidines
Species: Eucalyptus grandis
Database: MapMan bin assignment (MapMan 3, Phytozome 201)
Identifier: 23.1.1.1001
Parent bin: nucleotide metabolism > synthesis > pyrimidine

Genes assigned to this bin (1):
- adenine
